Degradation of flavonoids - Lacibacter sediminis
KEGG pathway lacs00946
Organism: Lacibacter sediminis (Prokaryotes > Bacteria > Bacteroidota > Lacibacter)
Derived from the reference map by orthology, which does not show that the pathway is active here.
Class: Metabolism > Biosynthesis of other secondary metabolites

## Reactions
- Daidzin => Daidzein. Daidzin + H2O <=> Daidzein + beta-D-Glucose (R13051, EC 3.2.1.21). Catalysed by beta-glucosidase: H4075_05220, H4075_07130, bglX (H4075_08405), H4075_13360, H4075_19455; beta-glucosidase: H4075_15310.
- Genistin => Genistein. Genistin + H2O <=> Genistein + beta-D-Glucose (R13052, EC 3.2.1.21). Catalysed by beta-glucosidase: H4075_05220, H4075_07130, bglX, H4075_13360, H4075_19455; beta-glucosidase: H4075_15310.
- Rutin => Isoquercitrin. Rutin + H2O <=> Isoquercitrin + beta-L-Rhamnose (R13063, EC 3.2.1.40). Catalysed by alpha-L-rhamnosidase: H4075_05585, H4075_05685, H4075_05760, H4075_11195.
- Isoquercitrin => Quercetin. Isoquercitrin + H2O <=> Quercetin + beta-D-Glucose (R13065, EC 3.2.1.21). Catalysed by beta-glucosidase: H4075_05220, H4075_07130, bglX, H4075_13360, H4075_19455; beta-glucosidase: H4075_15310.
- Naringin => Naringenin 7-O-beta-D-glucoside. Naringin + H2O <=> Naringenin 7-O-beta-D-glucoside + beta-L-Rhamnose (R13064, EC 3.2.1.40). Catalysed by alpha-L-rhamnosidase: H4075_05585, H4075_05685, H4075_05760, H4075_11195.
- Naringenin 7-O-beta-D-glucoside => Naringenin. Naringenin 7-O-beta-D-glucoside + H2O <=> Naringenin + beta-D-Glucose (R13081, EC 3.2.1.21). Catalysed by beta-glucosidase: H4075_05220, H4075_07130, bglX, H4075_13360, H4075_19455; beta-glucosidase: H4075_15310.
